Pyridoxal phosphate biosynthesis in Leptothrix cholodnii SP-6

Genome GCF_000019785.1 (Betaproteobacteria); 5 of 8 orthologous groups present.

- PdxB, 4-phosphoerythronate dehydrogenase (COG1052; EC 1.1.1.290): LCHO_RS05615 (WP_012346152.1, 314 aa), LCHO_RS09980 (WP_012347016.1, 332 aa)
- dxs, Deoxyxylulose-5-phosphate synthase (COG1154; EC 2.2.1.7): LCHO_RS16815 (WP_012348378.1, 639 aa)
- pdxA, 4-hydroxy-L-threonine phosphate dehydrogenase PdxA (COG1995; EC 1.1.1.262): LCHO_RS08035 (WP_012346640.1, 351 aa)
- pdxJ, Pyridoxine 5'-phosphate synthase PdxJ (COG0854; EC 2.6.99.2): LCHO_RS02995 (WP_012345632.1, 268 aa)
- pdxH, Pyridoxine/pyridoxamine 5'-phosphate oxidase (COG0259; EC 1.4.3.5): LCHO_RS01305 (WP_012345299.1, 198 aa), LCHO_RS14625 (WP_012347941.1, 211 aa)
Not found in this genome: pdxK (COG2240), SNZ1 (COG0214), SNZ2 (COG0311)
